Polypeptide chain elongation in Neisseria bacilliformis ATCC BAA-1200

Class: Protein biosynthesis. Proteins placed by automatic annotation (unreviewed entries).

Other members. Genes: efp (HMPREF9123_1729, F2BDC3)
